Organism: Mus musculus (translated from human by orthology)
Evidence: text mining, prediction, high-throughput screens or automatic expansion of pathway diagrams; not curated as such by hand

Text-mined or predicted regulation:
- Csnk2a2 (Casein kinase II subunit alpha') acts on [this gene product] [NetworKIN; PMID 17570479]
- Transcription factors without a cited paper, each regulates transcription of [this gene product]: Ctcf, E2f4, Tfap2c [PAZAR, DoRothEA confidence D]; Elk1 [HOCOMOCO, ReMap, DoRothEA confidence C]; Myc [ENCODE-proximal]; Six5, Smad5, Zfx [ReMap, DoRothEA confidence D]
- Phosphorylation at Ser105 by Csnk2a2 [KEA; PMID 17570479]

Target: Rplp2
Identifier: P99027
Protein name: Large ribosomal subunit protein P2